Organism: Mycobacterium triviale. Proteins placed by automatic annotation (unreviewed entries).

Other members. Genes: AWC30_05985 (A0A1X2EMA0)

Pathway: cell wall polysaccharide biosynthesis (cell wall biogenesis) in Mycobacterium triviale.
